Organism: Homo sapiens

Components:
- VAV1 (Proto-oncogene vav, UniProt P15498)
- PLBD1 (Lysosomal leucine aminopeptidase, UniProt Q6P4A8)

hu.MAP: huMAP3_07633.1
Evidence: machine learning method evidence used in automatic assertion (ECO:0008004)

Complex: Predicted complex PLBD1-VAV1
Complex Portal accession: CPX-21703